Organism: Arachis duranensis
Source: PlantRegMap
Method: promoter motif matches that lie in conserved elements or pass the FunTFBS conservation filter

Targets with a functional binding site (FunTFBS) (75):
Aradu.017SJ, Aradu.1BJ1T, Aradu.1X3CT, Aradu.25NPV, Aradu.2CQ5F, Aradu.2F4XL, Aradu.2LG7E, Aradu.2P8HG, Aradu.3N07P, Aradu.418KR, Aradu.45G9P, Aradu.48UVV, Aradu.4HT0K, Aradu.595BH, Aradu.59T83, Aradu.69JL5, Aradu.790V9, Aradu.7N61Y, Aradu.7Y76M, Aradu.84J55, Aradu.8ZR8X, Aradu.95TME, Aradu.A3Q4R, Aradu.A9N5F, Aradu.AKB12,
Aradu.AW6NB, Aradu.B1KF0, Aradu.C3HKT, Aradu.C64A0, Aradu.CPZ9B, Aradu.D7NQU, Aradu.DD097, Aradu.DFG4H, Aradu.DWL24, Aradu.J5LJF, Aradu.JG0ME, Aradu.JMD12, Aradu.K44IT, Aradu.L1J51, Aradu.LF7M7, Aradu.LQK8F, Aradu.LW197, Aradu.M1RQT, Aradu.M9E5N, Aradu.M9FCE, Aradu.M9FCY, Aradu.MEI7N, Aradu.MF1QL, Aradu.MW1NF, Aradu.N9YSB,
Aradu.NI3KM, Aradu.NUY55, Aradu.P7E0B, Aradu.QK85I, Aradu.R6NM7, Aradu.STM8E, Aradu.T08NC, Aradu.T8NVI, Aradu.TWU0S, Aradu.U77H9, Aradu.V3C05, Aradu.V67TA, Aradu.V9D7S, Aradu.VA2XQ, Aradu.W3DTP, Aradu.WB4GB, Aradu.X36Q4, Aradu.XI961, Aradu.YA6PI, Aradu.YIV0C, Aradu.YY1U3, Aradu.Z2HCJ, Aradu.Z561G, Aradu.Z9QXU, Aradu.ZV73M

Targets with a motif in a conserved element (319):
Aradu.0KI78, Aradu.FC4WK, Aradu.UM03J, Aradu.LEF76, Aradu.D4WQD, Aradu.X3GYY, Aradu.5DE0L, Aradu.J62LJ, Aradu.AS61L, Aradu.29WBI, Aradu.R24NX, Aradu.L72JH, Aradu.KJ6HK, Aradu.543MU, Aradu.XUN74, Aradu.0Q088, Aradu.0QZ0H, Aradu.65GB6, Aradu.RGQ6A, Aradu.0U5ND, Aradu.JK6CF, Aradu.7VN3M, Aradu.LXL1K, Aradu.V4MMR, Aradu.MN8BI,
Aradu.P9H52, Aradu.X6FMF, Aradu.61JFB, Aradu.L8V4X, Aradu.HK886, Aradu.8G4YR, Aradu.WHM45, Aradu.U5CVT, Aradu.CUQ8J, Aradu.L4EJ6, Aradu.TLG7W, Aradu.BD641, Aradu.9672N, Aradu.P54FB, Aradu.HGN4Y, Aradu.X1LTA, Aradu.C99J0, Aradu.83N8C, Aradu.SL14E, Aradu.7K5LY, Aradu.M4V5T, Aradu.075C2, Aradu.SAM0J, Aradu.8WP5Z, Aradu.C5YVP,
Aradu.KBD84, Aradu.V7EH0, Aradu.Q6CRV, Aradu.KE4QA, Aradu.C6P70, Aradu.71SKG, Aradu.S4LWP, Aradu.Q7TCS, Aradu.11V2F, Aradu.VRW76, Aradu.2V69M, Aradu.2AQ0S, Aradu.06L51, Aradu.YAX06, Aradu.ZA91W, Aradu.A2DMS, Aradu.M999T, Aradu.79876, Aradu.ZY67R, Aradu.W2R6P, Aradu.CTE87, Aradu.FKD86, Aradu.6G88G, Aradu.5RD5S, Aradu.XCE3Q,
Aradu.VJ0SY, Aradu.J1Y0V, Aradu.J5RA5, Aradu.4A356, Aradu.P2C14, Aradu.V9463, Aradu.AXG3B, Aradu.DQQ0U, Aradu.E09D3, Aradu.2C47B, Aradu.L0YDF, Aradu.4CL1W, Aradu.NG7W7, Aradu.6Z7EV, Aradu.VM94P, Aradu.749Z1, Aradu.XD5SD, Aradu.KAS7C, Aradu.V81ZJ, Aradu.ZFX0Z, Aradu.Z7D3Q, Aradu.0HX8D, Aradu.ZW925, Aradu.RM381, Aradu.I5L62,
Aradu.NBK2Z, Aradu.963L7, Aradu.UD253, Aradu.1SY66, Aradu.R77UT, Aradu.CA6YX, Aradu.S8FCR, Aradu.03HGK, Aradu.TJ08A, Aradu.X9SEL, Aradu.ZPZ45, Aradu.CAM8W, Aradu.EWM0J, Aradu.L7ESN, Aradu.YC3N7, Aradu.583N0, Aradu.1311M, Aradu.LBL22, Aradu.UB39J, Aradu.X3U5Y, Aradu.77I9K, Aradu.L5Z6S, Aradu.VM8XK, Aradu.TXI2C, Aradu.F06JI,
Aradu.X2T4X, Aradu.Z6I4Q, Aradu.P3PDP, Aradu.IE2TT, Aradu.80EYC, Aradu.PU63R, Aradu.2B9FT, Aradu.L80D4, Aradu.Z5B3Q, Aradu.QVF0N, Aradu.91SV9, Aradu.YLG36, Aradu.4NN7Y, Aradu.XQF49, Aradu.88HTG, Aradu.G22I6, Aradu.ZWU63, Aradu.MW4MQ, Aradu.1W3A3, Aradu.92MYK, Aradu.39MPT, Aradu.47FME, Aradu.0SU0K, Aradu.0V7ZE, Aradu.V5M8K,
Aradu.B4D1B, Aradu.GVT6K, Aradu.TB0L3, Aradu.PF7M9, Aradu.W4RCV, Aradu.2Z71Q, Aradu.14HR7, Aradu.1F737, Aradu.T9UI2, Aradu.3L1J2, Aradu.Z4RIW, Aradu.88SWU, Aradu.UIM5T, Aradu.V43LA, Aradu.Z21S2, Aradu.C4M03, Aradu.C4XJQ, Aradu.K8V1Y, Aradu.Q5FHV, Aradu.4G24A, Aradu.0JV1U, Aradu.JGE04, Aradu.2JF44, Aradu.IF8ID, Aradu.YA876,
Aradu.7KU2A, Aradu.B353U, Aradu.SLM5J, Aradu.NSL0R, Aradu.560A1, Aradu.UEM5G, Aradu.9645F, Aradu.7Q1J6, Aradu.E5B5D, Aradu.7S7IW, Aradu.HU29Z, Aradu.8T9YS, Aradu.IW8J6, Aradu.JZT13, Aradu.XNS1F, Aradu.VD3WH, Aradu.637TZ, Aradu.R2K02, Aradu.TM1EU, Aradu.P4W2F, Aradu.3N04M, Aradu.85LHG, Aradu.R72K7, Aradu.1M2X1, Aradu.F7E8U,
Aradu.VN4G1, Aradu.39AKF, Aradu.RZM6B, Aradu.KEG9Z, Aradu.1J25G, Aradu.6RE94, Aradu.RHE82, Aradu.38K3F, Aradu.H6ZW2, Aradu.FPC2C, Aradu.V4LAJ, Aradu.FC32R, Aradu.UYR4V, Aradu.B4YLF, Aradu.P431U, Aradu.09HBR, Aradu.ETS8A, Aradu.ZB3GG, Aradu.YN8EI, Aradu.N1T59, Aradu.LSK5Q, Aradu.YH8NY, Aradu.RW91L, Aradu.ZX312, Aradu.ZD40P,
Aradu.05WJ3, Aradu.RDQ06, Aradu.F9LPP, Aradu.F8Z1P, Aradu.PXZ8J, Aradu.TEW52, Aradu.BNU8F, Aradu.TA7RE, Aradu.12J5W, Aradu.U6TH3, Aradu.HE8A8, Aradu.7H2NF, Aradu.D9L3J, Aradu.0GQ4V, Aradu.PD29K, Aradu.MYS8G, Aradu.S156I, Aradu.9SJ9X, Aradu.E70EA, Aradu.142E0, Aradu.2Q7VA, Aradu.75JKD, Aradu.1DA21, Aradu.ZRV6N, Aradu.A6ZR4,
Aradu.5MM0E, Aradu.Y681G, Aradu.ZJ292, Aradu.78P56, Aradu.JRF6F, Aradu.WC7E6, Aradu.2L1YZ, Aradu.511PZ, Aradu.L47B6, Aradu.QIJ36, Aradu.59RNH, Aradu.KA6UQ, Aradu.KY2PZ, Aradu.D2UEN, Aradu.ZPB6A, Aradu.EI6YW, Aradu.Q0KQT, Aradu.BR6GB, Aradu.G9994, Aradu.0J8PV, Aradu.ZQ118, Aradu.02TGY, Aradu.WTH25, Aradu.PDC3W, Aradu.KTY6M,
Aradu.M3Y4T, Aradu.NG7DJ, Aradu.RC75H, Aradu.MI3UP, Aradu.06JB2, Aradu.3QF67, Aradu.RRR8S, Aradu.GLU13, Aradu.1QV2U, Aradu.DJ62L, Aradu.ZYU9N, Aradu.XPZ1I, Aradu.RMG12, Aradu.YUY1S, Aradu.S69YP, Aradu.455QS, Aradu.GWQ57, Aradu.NT9AZ, Aradu.6ZE3A, Aradu.3S8BR, Aradu.5C49Z, Aradu.DYR5W, Aradu.HU8ZS, Aradu.LRS86, Aradu.4G8YD,
Aradu.BC6IG, Aradu.4KD1L, Aradu.JFW6W, Aradu.QU946, Aradu.QJ5MK, Aradu.27Z47, Aradu.DF9NC, Aradu.H3AX1, Aradu.085I9, Aradu.4N3MS, Aradu.G4IUP, Aradu.YTL0F, Aradu.1Z7PM, Aradu.KB1DP, Aradu.EHR9Q, Aradu.U9IPR, Aradu.LSL3G, Aradu.KB9NK, Aradu.UXI37

Regulon: Aradu.QV5DJ targets
